Organism: Aphis craccivora. Proteins placed by automatic annotation (unreviewed entries).

Sub-pathway: 5-amino-1-(5-phospho-D-ribosyl)imidazole from N(2)-formyl-N(1)-(5-phospho-D-ribosyl)glycinamide
Step 2 of 2: phosphoribosylformylglycinamidine cyclo-ligase (EC 6.3.3.1); phosphoribosylamine--glycine ligase (EC 6.3.4.13); phosphoribosylglycinamide formyltransferase 1 (EC 2.1.2.2). Genes: FWK35_00019043 (A0A6G0YFJ9)
  2-formamido-N(1)-(5-O-phospho-beta-D-ribosyl)acetamidine + ATP = 5-amino-1-(5-phospho-beta-D-ribosyl)imidazole + ADP + phosphate + H(+) [RHEA:23032]
  5-phospho-beta-D-ribosylamine + glycine + ATP = N(1)-(5-phospho-beta-D-ribosyl)glycinamide + ADP + phosphate + H(+) [RHEA:17453]
  N(1)-(5-phospho-beta-D-ribosyl)glycinamide + (6R)-10-formyltetrahydrofolate = N(2)-formyl-N(1)-(5-phospho-beta-D-ribosyl)glycinamide + (6S)-5,6,7,8-tetrahydrofolate + H(+) [RHEA:15053]

Sub-pathway: 5-amino-1-(5-phospho-D-ribosyl)imidazole-4-carboxamide from 5-amino-1-(5-phospho-D-ribosyl)imidazole-4-carboxylate
Step 2 of 2: adenylosuccinate lyase (EC 4.3.2.2). Genes: FWK35_00015062 (A0A6G0YW50)
  N(6)-(1,2-dicarboxyethyl)-AMP = fumarate + AMP [RHEA:16853]
  (2S)-2-[5-amino-1-(5-phospho-beta-D-ribosyl)imidazole-4-carboxamido]succinate = 5-amino-1-(5-phospho-beta-D-ribosyl)imidazole-4-carboxamide + fumarate [RHEA:23920]

Sub-pathway: IMP from 5-formamido-1-(5-phospho-D-ribosyl)imidazole-4-carboxamide
Step 1 of 1: IMP cyclohydrolase (EC 3.5.4.10); phosphoribosylaminoimidazolecarboxamide formyltransferase (EC 2.1.2.3). Genes: FWK35_00036017 (A0A6G0VT87), FWK35_00018060 (A0A6G0YAG6)
  IMP + H2O = 5-formamido-1-(5-phospho-D-ribosyl)imidazole-4-carboxamide [RHEA:18445]
  (6R)-10-formyltetrahydrofolate + 5-amino-1-(5-phospho-beta-D-ribosyl)imidazole-4-carboxamide = 5-formamido-1-(5-phospho-D-ribosyl)imidazole-4-carboxamide + (6S)-5,6,7,8-tetrahydrofolate [RHEA:22192]
  10-formyldihydrofolate + 5-amino-1-(5-phospho-beta-D-ribosyl)imidazole-4-carboxamide = 5-formamido-1-(5-phospho-D-ribosyl)imidazole-4-carboxamide + 7,8-dihydrofolate [RHEA:59144]

Sub-pathway: N(1)-(5-phospho-D-ribosyl)glycinamide from 5-phospho-alpha-D-ribose 1-diphosphate
Step 1 of 2: amidophosphoribosyltransferase (EC 2.4.2.14). Genes: FWK35_00006456 (A0A6G0YX96)
  5-phospho-beta-D-ribosylamine + L-glutamate + diphosphate = 5-phospho-alpha-D-ribose 1-diphosphate + L-glutamine + H2O [RHEA:14905]

Not placed at a step:
Other members. Genes: FWK35_00027951 (A0A6G0W016), FWK35_00006455 (A0A6G0YXD7), FWK35_00000010 (A0A6G0ZL76)

Pathway: IMP biosynthesis via de novo pathway (purine metabolism) in Aphis craccivora.
